A KEGG organism pathway
Organism: Burkholderia mallei NCTC 10247 (Prokaryotes > Bacteria > Betaproteobacteria > Burkholderia)
Derived from the reference map by orthology, which does not show that the pathway is active here.

Reaction sequence 1:
Step 1: L-Valine <=> 3-Methyl-2-oxobutanoic acid. L-Valine + 2-Oxoglutarate <=> 3-Methyl-2-oxobutanoic acid + L-Glutamate (R01214, EC 2.6.1.42). Catalysed by branched-chain amino acid aminotransferase: ilvE (BM44_2935).
Step 2: 3-Methyl-2-oxobutanoic acid => 2-Dehydropantoate. 5,10-Methylenetetrahydrofolate + 3-Methyl-2-oxobutanoic acid + H2O <=> Tetrahydrofolate + 2-Dehydropantoate (R01226, EC 2.1.2.11). Catalysed by 3-methyl-2-oxobutanoate hydroxymethyltransferase: panB (BM44_1039).
Step 3: 2-Dehydropantoate <=> (R)-Pantoate. (R)-Pantoate + NADP+ <=> 2-Dehydropantoate + NADPH + H+ (R02472, EC 1.1.1.169). Catalysed by 2-dehydropantoate 2-reductase: BM44_1098, BM44_1877, BM44_2880.
Step 4: New starting compound: L-Aspartate => beta-Alanine. L-Aspartate <=> beta-Alanine + CO2 (R00489, EC 4.1.1.11). Catalysed by aspartate 1-decarboxylase: panD (BM44_1549).
Step 5: (R)-Pantoate + beta-Alanine => Pantothenate. ATP + (R)-Pantoate + beta-Alanine <=> AMP + Diphosphate + Pantothenate (R02473, EC 6.3.2.1). Catalysed by pantoate--beta-alanine ligase: panC (BM44_1550).

Reaction sequence 2:
Step 1: Pantothenate => D-4'-Phosphopantothenate. ATP + Pantothenate <=> ADP + D-4'-Phosphopantothenate (R03018, EC 2.7.1.33). Catalysed by type III pantothenate kinase: coaX (BM44_164).
Step 2: D-4'-Phosphopantothenate => (R)-4'-Phosphopantothenoyl-L-cysteine. CTP + D-4'-Phosphopantothenate + L-Cysteine <=> CMP + Diphosphate + (R)-4'-Phosphopantothenoyl-L-cysteine (R04231, EC 6.3.2.5). Catalysed by phosphopantothenoylcysteine decarboxylase / phosphopantothenate---cysteine ligase: coaBC (BM44_1115).
Step 3: (R)-4'-Phosphopantothenoyl-L-cysteine => Pantetheine 4'-phosphate. (R)-4'-Phosphopantothenoyl-L-cysteine <=> Pantetheine 4'-phosphate + CO2 (R03269, EC 4.1.1.36). Catalysed by phosphopantothenoylcysteine decarboxylase / phosphopantothenate---cysteine ligase: coaBC.
Step 4: Pantetheine 4'-phosphate <=> Dephospho-CoA. ATP + Pantetheine 4'-phosphate <=> Diphosphate + Dephospho-CoA (R03035, EC 2.7.7.3). Catalysed by pantetheine-phosphate adenylyltransferase: coaD (BM44_421).
Step 5: Dephospho-CoA => CoA. ATP + Dephospho-CoA <=> ADP + CoA (R00130, EC 2.7.1.24). Catalysed by dephospho-CoA kinase: coaE (BM44_123).

Further reactions:
3-Aminopropanal => beta-Alanine. 3-Aminopropanal + NAD+ + H2O <=> beta-Alanine + NADH + H+ (R00904, EC 1.2.1.3). Catalysed by aldehyde dehydrogenase (NAD+): BM44_1579, BM44_2027.
CoA + Apo-[acyl-carrier protein] => Acyl-carrier protein + Adenosine 3',5'-bisphosphate. CoA + Apo-[acyl-carrier protein] <=> Adenosine 3',5'-bisphosphate + Acyl-carrier protein (R01625, EC 2.7.8.7, 2.7.8.-). Catalysed by holo-[acyl-carrier protein] synthase: acpS (BM44_1414); 4'-phosphopantetheinyl transferase: BM44_1499, BM44_3753.
Pyruvate => (S)-2-Acetolactate. (S)-2-Acetolactate + CO2 <=> 2 Pyruvate (R00226, EC 2.2.1.6). Catalysed by acetolactate synthase I/II/III large subunit: ilvB (BM44_2614), BM44_302, BM44_3467, BM44_4156; acetolactate synthase I/III small subunit: ilvN (BM44_2613).
(S)-2-Acetolactate => (R)-2,3-Dihydroxy-3-methylbutanoate. (R)-2,3-Dihydroxy-3-methylbutanoate + NADP+ <=> (S)-2-Acetolactate + NADPH + H+ (R04439, EC 1.1.1.86). Catalysed by ketol-acid reductoisomerase: ilvC (BM44_2612), BM44_4919.
(R)-2,3-Dihydroxy-3-methylbutanoate => 3-Methyl-2-oxobutanoic acid. (R)-2,3-Dihydroxy-3-methylbutanoate <=> 3-Methyl-2-oxobutanoic acid + H2O (R04441, EC 4.2.1.9). Catalysed by dihydroxy-acid dehydratase: ilvD (BM44_1528).
3-Ureidopropionate => beta-Alanine. 3-Ureidopropionate + H2O <=> beta-Alanine + CO2 + Ammonia (R00905, EC 3.5.1.6). Catalysed by beta-ureidopropionase / N-carbamoyl-L-amino-acid hydrolase: BM44_1150.
Pantetheine => Pantetheine 4'-phosphate. ATP + Pantetheine <=> ADP + Pantetheine 4'-phosphate (R02971, EC 2.7.1.33). Catalysed by type III pantothenate kinase: coaX.
N-((R)-Pantothenoyl)-L-cysteine => (R)-4'-Phosphopantothenoyl-L-cysteine. ATP + N-((R)-Pantothenoyl)-L-cysteine <=> ADP + (R)-4'-Phosphopantothenoyl-L-cysteine (R04391, EC 2.7.1.33). Catalysed by type III pantothenate kinase: coaX.

Name of this pathway: Pantothenate and CoA biosynthesis - Burkholderia mallei NCTC 10247
KEGG pathway bmaz00770
Class: Metabolism > Metabolism of cofactors and vitamins

Modules complete in this genome:
Valine/isoleucine biosynthesis, pyruvate => valine / 2-oxobutanoate => isoleucine (M00019)
Pantothenate biosynthesis, valine/L-aspartate => pantothenate (M00119)
Coenzyme A biosynthesis, pantothenate => CoA (M00120)
